A KEGG organism pathway
Organism: Kangiella koreensis (Prokaryotes > Bacteria > other Gammaproteobacteria > Kangiella)
Genes are placed on KEGG's reference pathway by orthology. The organism may not use every step.

## Genes
Kkor_1030: molecular chaperone HtpG [K04079]
Kkor_0820: HSP20 family protein [K13993]

Name of this pathway: Protein processing in endoplasmic reticulum - Kangiella koreensis
KEGG pathway kko04141
Class: Genetic Information Processing > Folding, sorting and degradation
